A KEGG organism pathway
Organism: Neptunomonas concharum (Prokaryotes > Bacteria > other Gammaproteobacteria > Neptunomonas)
Derived from the reference map by orthology, which does not show that the pathway is active here.

Reactions:
* dTDP-glucose => dTDP-4-oxo-6-deoxy-D-glucose. dTDP-glucose <=> dTDP-4-oxo-6-deoxy-D-glucose + H2O (R06513, EC 4.2.1.46). Catalysed by dTDP-glucose 4,6-dehydratase: rfbB (F0U83_03590).
* (S)-4-Hydroxymandelate => 4-Hydroxyphenylglyoxylate. (S)-4-Hydroxymandelate + Oxygen <=> 4-Hydroxyphenylglyoxylate + Hydrogen peroxide (R06633, EC 1.1.3.46). Catalysed by 4-hydroxymandelate oxidase: F0U83_13850.

Name of this pathway: Biosynthesis of vancomycin group antibiotics - Neptunomonas concharum
KEGG pathway ncu01055
Class: Metabolism > Metabolism of terpenoids and polyketides
